A KEGG organism pathway
Organism: Azonexus hydrophilus (Prokaryotes > Bacteria > Betaproteobacteria > Azonexus)
Derived from the reference map by orthology, which does not show that the pathway is active here.

[Reactions]
Phenol => 4-Hydroxybenzoate. 4-Hydroxybenzoate <=> Phenol + CO2 (R01238, EC 4.1.1.61). Catalysed by flavin prenyltransferase: AADV58_01135.
Crotonoyl-CoA => (S)-3-Hydroxybutanoyl-CoA. (S)-3-Hydroxybutanoyl-CoA <=> Crotonoyl-CoA + H2O (R03026, EC 4.2.1.17). Catalysed by enoyl-CoA hydratase: AADV58_00605, AADV58_15465.

The pathway described above: Aminobenzoate degradation - Azonexus hydrophilus
KEGG pathway ahv00627
Class: Metabolism > Xenobiotics biodegradation and metabolism
